Type II secretion/Type IV pili in Ornithinimicrobium avium AMA3305

Genome GCF_003351765.1 (Actinomycetota); 1 of 27 orthologous groups present.

- GspO, Type II secretion system/type IV prepilin peptidase GspO/PulO/PilD (COG1989): DV701_RS01915 (WP_114926842.1, 239 aa)
Not found in this genome: EpsS (COG6003), FimT (COG4970), GspC (COG3031), GspD (COG1450), GspE (COG2804), GspF (COG1459), GspL (COG4972), GspM (COG3166), GspN (COG6001), GspO (COG2165), GspS (COG6002), ComE (COG4796), PulJ (COG4795), PilO (COG3167), FimV (COG3170), PilA (COG4969), PilE (COG4968), PilF (COG3063), PilJ (COG6004), PilT (COG2805), PilV (COG4967), PilW (COG4966), PilX (COG4726), PilY1 (COG3419), PilX2 (COG6006), PilY2 (COG6005)
